Methane metabolism in Aeromonas bestiarum
Subsystem of Aeromonas_bestiarum_S24_bc24_testmultiplegenomes (TheMEMOLab/SalmonMicrobialGenomeAtlas_SMGA), a genome-scale metabolic model of Aeromonas bestiarum. It holds 3 reactions and 2 genes.

- Coenzyme F420 [cytosol] + Hydrogen [cytosol] + 2 proton [cytosol] => Reduced coenzyme F420 [cytosol] + 2 proton [extracellular space]. Coenzyme F420 hydrogenase, encoded by Aeromonas_bestiarum_S24_bc24__testmultiplegenomes.RAST.CDS.3674.
- hydroxymethylglutathione + Nicotinamide adenine dinucleotide <=> S-formylglutathionate(1-) + proton + Nicotinamide adenine dinucleotide - reduced in the cytosol. formaldehyde dehydrogenase (EC 1.1.1, 1.1.1.284), encoded by Aeromonas_bestiarum_S24_bc24__testmultiplegenomes.RAST.CDS.490.
- S-(hydroxymethyl)glutathione(1-) + Nicotinamide adenine dinucleotide phosphate <=> S-formylglutathionate(1-) + proton + Nicotinamide adenine dinucleotide phosphate - reduced in the cytosol. S-(hydroxymethyl)glutathione:NADP+ oxidoreductase, encoded by Aeromonas_bestiarum_S24_bc24__testmultiplegenomes.RAST.CDS.490.